A KEGG organism pathway
Organism: Candidatus Lucifugimonas marina (Prokaryotes > Bacteria > Chloroflexota > Lucifugimonas)
The steps and any description are KEGG's general ones. This genome's genes are matched to them by orthology.
Only part of this genome's gene assignments is listed here.

[Reactions]
- Thiamin monophosphate => Thiamin diphosphate. ATP + Thiamin monophosphate <=> ADP + Thiamin diphosphate (R00617, EC 2.7.4.16). Catalysed by thiamine-monophosphate kinase: thiL (GKN94_07585).
- Thiamin monophosphate => Thiamine. Thiamin monophosphate + H2O <=> Thiamine + Orthophosphate (R02135, EC 3.1.3.100). Catalysed by ribosome biogenesis GTPase / thiamine phosphate phosphatase: rsgA (GKN94_05225).
- Thiamin diphosphate => Thiamin monophosphate. Thiamin diphosphate + H2O <=> Thiamin monophosphate + Orthophosphate (R00615, EC 3.6.1.-). Catalysed by ribosome biogenesis GTPase / thiamine phosphate phosphatase: rsgA.

This pathway is Thiamine metabolism - Candidatus Lucifugimonas marina.
KEGG pathway lmaj00730
Class: Metabolism > Metabolism of cofactors and vitamins
